A KEGG organism pathway
Organism: Brassica napus (rape) (Eukaryotes > Plants > Eudicots > Mustard family)
Projected from a reference pathway through KEGG orthologs, so not all of it need apply to this organism.

Interactions and regulation (reference wiring, genes placed by orthology)
  Key: -> activation, -| inhibition, => induced expression, =| repressed expression, --- binding, -+- dissociation, ..> indirect effect, -/- lost interaction, ... state change.
  the complex of 106370906 [PHYB] group (106370906 [PHYB], 125606336 [PHYB], 106358161 [PHYB], 106400775 [PHYB]) + 106346269 [PIF3] group (106346269 [PIF3], 106397555 [PIF3], 106419805 [PIF3], 125578610 [PIF3]) => 106401784 [LHY] group (106401784 [LHY], 106370900 [LHY], 106407083 [LHY], 125574804 [LHY], 125575639 [LHY], 125595220 [LHY])
  106401784 [LHY] group =| 106439924 [TOC1] group (106439924 [TOC1], 106428080 [TOC1], 106382203 [TOC1], 125577741 [TOC1]); 106380102 [TCP21] group (106380102 [TCP21], 106366054 [TCP21], 106348344 [TCP21], 106396525 [TCP21], 106419010 [TCP21], 106380529 [TCP21], 106406772 [TCP21], 106384975 [TCP21], 106425698 [TCP21], 111210456 [TCP21], 106439888 [TCP21], 125577739 [TCP21])
  106380102 [TCP21] group =| 106450471 [CCA1]
  106450471 [CCA1] =| 106439924 [TOC1] group
  106450471 [CCA1] -| 106368547 [ELF3] group (106368547 [ELF3], 106401205 [ELF3], 106401206 [ELF3], 106413679 [ELF3])
  106368547 [ELF3] group -| 106370906 [PHYB] group
  106368547 [ELF3] group =| 106391972 [PRR9]/106450475 [PRR9]
  106370906 [PHYB] group ... 106370906 [PHYB] group
  106391972 [PRR9]/106450475 [PRR9] =| 106401784 [LHY] group; 106450471 [CCA1]; 111207855 [CDF1] group (111207855 [CDF1], 106351799 [CDF1], 106369019 [CDF1], 106374243 [CDF1])
  111207855 [CDF1] group =| 106370571 [CO]/125593107 [CO]/106424669 [CO]
  106370571 [CO]/125593107 [CO]/106424669 [CO] => 106357361 [FT]/106395002 [FT]/106364827 [FT]
  106439924 [TOC1] group -| 106380102 [TCP21] group
  106439924 [TOC1] group =| 106400371 [GI]/106429770 [GI]
  106346269 [PIF3] group --- 106370906 [PHYB] group
  106450520 [PRR7] group (106450520 [PRR7], 106372604 [PRR7], 106399293 [PRR7], 125579112 [PRR7]) =| 106401784 [LHY] group; 111207855 [CDF1] group; 106450471 [CCA1]
  106348478 [PRR5] group (106348478 [PRR5], 106366007 [PRR5], 106348254 [PRR5], 106428471 [PRR5], 106382607 [PRR5], 106404304 [PRR5]) =| 106401784 [LHY] group; 111207855 [CDF1] group; 106450471 [CCA1]
  106346267 [PHYA] group (106346267 [PHYA], 106400740 [PHYA], 106420085 [PHYA], 106417700 [PHYA]) ... 106346267 [PHYA] group
  the complex of 106346267 [PHYA] group + 106346269 [PIF3] group => 106450471 [CCA1]
  106346269 [PIF3] group --- 106346267 [PHYA] group
  The complex of 106446460 [CSNK2A] group (106446460 [CSNK2A], 106431200 [CSNK2A], 106371342 [CSNK2A], 106448060 [CSNK2A], 106404327 [CSNK2A], 106392142 [CSNK2A], 106390880 [CSNK2A], 106416123 [CSNK2A], 111200310 [CSNK2A], 106420400 [CSNK2A], 125591609 [CSNK2A]) + 106353616 [CSNK2B] group (106353616 [CSNK2B], 106353123 [CSNK2B], 106429492 [CSNK2B], 106440228 [CSNK2B], 106450778 [CSNK2B], 106446206 [CSNK2B], 106438226 [CSNK2B], 106381881 [CSNK2B], 106395832 [CSNK2B], 106402474 [CSNK2B], 106415652 [CSNK2B], 106413504 [CSNK2B], 106414855 [CSNK2B], 111197909 [CSNK2B], 111208558 [CSNK2B], 106398597 [CSNK2B], 125584339 [CSNK2B]) phosphorylates 106450471 [CCA1]
  106429586 [CRY1] group (106429586 [CRY1], 106422131 [CRY1], 106424300 [CRY2], 106371016 [CRY2], 106369426 [CRY2], 111197715 [CRY2]) -| the complex of 106451277 [RFWD2] group (106451277 [RFWD2], 106366040 [RFWD2], 106428408 [RFWD2], 106396324 [RFWD2]) + 106368547 [ELF3] group; the complex of 106451277 [RFWD2] group + 106450516 [SPA1_2] group (106450516 [SPA1_2], 106429646 [SPA1_2], 106438276 [SPA1_2], 106415001 [SPA1_2], 106422373 [SPA1_2], 106439695 [SPA1_2], 106410825 [SPA3_4], 106400599 [SPA3_4], 106405808 [SPA3_4])
  the complex of 106451277 [RFWD2] group + 106450516 [SPA1_2] group -| 106345289 [HY5] group (106345289 [HY5], 106372421 [HY5], 106383518 [HY5], 106391328 [HY5], 106385812 [HY5], 106411089 [HY5], 106431878 [HY5], 125581422 [HY5], 125587632 [HY5], 125609007 [HY5]) (ubiquitination)
  the complex of 106451277 [RFWD2] group + 106368547 [ELF3] group -| 106400371 [GI]/106429770 [GI] (ubiquitination)
  106400371 [GI]/106429770 [GI] -> 106400371 [GI]/106429770 [GI]; the complex of 106433001 [ZTL]/106357634 [ZTL] + 106400371 [GI]/106429770 [GI]
  106400371 [GI]/106429770 [GI] => 106370571 [CO]/125593107 [CO]/106424669 [CO]
  the complex of 106433001 [ZTL]/106357634 [ZTL] + 106400371 [GI]/106429770 [GI] -| 106439924 [TOC1] group (ubiquitination)
  106400371 [GI]/106429770 [GI] -| 111207855 [CDF1] group (ubiquitination)
  106415367 [PRR3] -| the complex of 106433001 [ZTL]/106357634 [ZTL] + 106400371 [GI]/106429770 [GI]

Genes
  106370906: phytochrome B-like [K12121]
  125606336: phytochrome B [K12121]
  106358161: phytochrome B [K12121]
  106400775: phytochrome B-like [K12121]
  106346267: phytochrome A [K12120]
  106400740: phytochrome A [K12120]
  106420085: phytochrome A [K12120]
  106417700: phytochrome A [K12120]
  106346269: transcription factor PIF3 [K12126]
  106397555: transcription factor PIF3 [K12126]
  106419805: transcription factor PIF3 [K12126]
  125578610: transcription factor PIF3-like [K12126]
  106368547: protein EARLY FLOWERING 3 isoform X1 [K12125]
  106401205: protein EARLY FLOWERING 3-like isoform X1 [K12125]
  106401206: protein EARLY FLOWERING 3 isoform X1 [K12125]
  106413679: protein EARLY FLOWERING 3 [K12125]
  106391972: two-component response regulator-like APRR9 isoform X2 [K12128]
  106450475: two-component response regulator-like APRR9 isoform X2 [K12128]
  106450520: two-component response regulator-like APRR7 [K12129]
  106372604: two-component response regulator-like APRR7 isoform X1 [K12129]
  106399293: two-component response regulator-like APRR7 [K12129]
  125579112: two-component response regulator-like APRR7 [K12129]
  106348478: two-component response regulator-like APRR5 [K12130]
  106366007: two-component response regulator-like APRR5 [K12130]
  106348254: two-component response regulator-like APRR5 [K12130]
  106428471: two-component response regulator-like APRR5 [K12130]
  106382607: two-component response regulator-like APRR5 [K12130]
  106404304: two-component response regulator-like APRR5 [K12130]
  106401784: protein LHY-like [K12133]
  106370900: protein LHY [K12133]
  106407083: protein LHY isoform X1 [K12133]
  125574804: protein LHY-like isoform X3 [K12133]
  125575639: protein LHY-like isoform X1 [K12133]
  125595220: protein LHY-like isoform X1 [K12133]
  106450471: protein CCA1 isoform X1 [K12134]
  106446460: casein kinase II subunit alpha-4, chloroplastic [K03097; EC 2.7.11.1]
  106431200: casein kinase II subunit alpha-1-like [K03097; EC 2.7.11.1]
  106371342: casein kinase II subunit alpha-4, chloroplastic [K03097; EC 2.7.11.1]
  106448060: casein kinase II subunit alpha-2 [K03097; EC 2.7.11.1]
  106404327: casein kinase II subunit alpha-2 [K03097; EC 2.7.11.1]
  106392142: casein kinase II subunit alpha-4, chloroplastic [K03097; EC 2.7.11.1]
  106390880: casein kinase II subunit alpha-2-like isoform X1 [K03097; EC 2.7.11.1]
  106416123: casein kinase II subunit alpha-4, chloroplastic [K03097; EC 2.7.11.1]
  111200310: LOW QUALITY PROTEIN: casein kinase II subunit alpha-1 [K03097; EC 2.7.11.1]
  106420400: casein kinase II subunit alpha-2 [K03097; EC 2.7.11.1]
  125591609: casein kinase II subunit alpha-2-like [K03097; EC 2.7.11.1]
  106353616: LOW QUALITY PROTEIN: casein kinase II subunit beta-1 [K03115]
  106353123: casein kinase II subunit beta-3 isoform X1 [K03115]
  106429492: casein kinase II subunit beta-2-like [K03115]
  106440228: casein kinase II subunit beta-2 isoform X1 [K03115]
  106450778: putative casein kinase II subunit beta-4 isoform X1 [K03115]
  106446206: casein kinase II subunit beta-2 isoform X1 [K03115]
  106438226: putative casein kinase II subunit beta-4 isoform X1 [K03115]
  106381881: casein kinase II subunit beta-1 isoform X1 [K03115]
  106395832: putative casein kinase II subunit beta-4 [K03115]
  106402474: casein kinase II subunit beta-3 isoform X1 [K03115]
  106415652: casein kinase II subunit beta-3 [K03115]
  106413504: casein kinase II subunit beta-1 isoform X1 [K03115]
  106414855: casein kinase II subunit beta-2 isoform X1 [K03115]
  111197909: casein kinase II subunit beta-2 isoform X1 [K03115]
  111208558: casein kinase II subunit beta-3 [K03115]
  106398597: casein kinase II subunit beta-1-like [K03115]
  125584339: putative casein kinase II subunit beta-4 [K03115]
  106380102: LOW QUALITY PROTEIN: transcription factor TCP7 [K16221]
  106366054: transcription factor TCP7 [K16221]
  106348344: transcription factor TCP7-like [K16221]
  106396525: transcription factor TCP21-like [K16221]
  106419010: transcription factor TCP21 [K16221]
  106380529: transcription factor TCP21 [K16221]
  106406772: transcription factor TCP21 [K16221]
  106384975: transcription factor TCP21-like [K16221]
  106425698: transcription factor TCP7-like [K16221]
  111210456: transcription factor TCP21 [K16221]
  106439888: transcription factor TCP7 [K16221]
  125577739: transcription factor TCP7-like [K16221]
  106439924: two-component response regulator-like APRR1 [K12127]
  106428080: two-component response regulator-like APRR1 isoform X1 [K12127]
  106382203: two-component response regulator-like APRR1 isoform X1 [K12127]
  125577741: two-component response regulator-like APRR1 isoform X1 [K12127]
  106433001: adagio protein 2-like [K12115]
  106357634: adagio protein 2-like isoform X2 [K12115]
  106400371: protein GIGANTEA [K12124]
  106429770: protein GIGANTEA [K12124]
  106415367: two-component response regulator-like APRR3 [K12131]
  106367233: chalcone synthase 3 [K00660; EC 2.3.1.74]
  106372253: chalcone synthase 3-like [K00660; EC 2.3.1.74]
  106378767: chalcone synthase-like [K00660; EC 2.3.1.74]
  106382267: chalcone synthase-like [K00660; EC 2.3.1.74]
  106431192: chalcone synthase 3 [K00660; EC 2.3.1.74]
  106425116: chalcone synthase-like [K00660; EC 2.3.1.74]
  111204286: chalcone synthase 3-like [K00660; EC 2.3.1.74]
  106426632: chalcone synthase 3-like [K00660; EC 2.3.1.74]
  125579034: chalcone synthase 1 [K00660; EC 2.3.1.74]
  106429586: cryptochrome-1-like [K12118]
  106422131: cryptochrome-1 [K12118]
  106424300: cryptochrome-2 [K12119]
  106371016: cryptochrome-2-like isoform X1 [K12119]
  106369426: cryptochrome-2-like isoform X1 [K12119]
  111197715: cryptochrome-2 isoform X1 [K12119]
  106451277: E3 ubiquitin-protein ligase COP1-like [K10143; EC 2.3.2.27]
  106366040: WD repeat-containing protein RUP2 [K10143; EC 2.3.2.27]
  106428408: WD repeat-containing protein RUP2-like [K10143; EC 2.3.2.27]
  106396324: E3 ubiquitin-protein ligase COP1 isoform X1 [K10143; EC 2.3.2.27]
  111207855: cyclic dof factor 1-like [K16222]
  106351799: cyclic dof factor 1-like [K16222]
  106369019: cyclic dof factor 1 [K16222]
  106374243: cyclic dof factor 1 [K16222]
  106370571: zinc finger protein CONSTANS [K12135]
  125593107: zinc finger protein CONSTANS-like [K12135]
  106424669: zinc finger protein CONSTANS [K12135]
  106357361: protein FLOWERING LOCUS T-like [K16223]
  106395002: protein FLOWERING LOCUS T-like [K16223]
  106364827: protein TWIN SISTER of FT-like [K16223]
  106450516: protein SUPPRESSOR OF PHYA-105 1 [K16240]
  106429646: protein SUPPRESSOR OF PHYA-105 1 [K16240]
  106438276: protein SUPPRESSOR OF PHYA-105 1-like isoform X1 [K16240]
  106415001: protein SUPPRESSOR OF PHYA-105 1 [K16240]
  106422373: protein SPA1-RELATED 2 [K16240]
  106439695: protein SPA1-RELATED 2 [K16240]
  106410825: protein SPA1-RELATED 4-like isoform X1 [K26557]
  106400599: protein SPA1-RELATED 3-like isoform X1 [K26557]
  106405808: protein SPA1-RELATED 3 isoform X1 [K26557]
  106345289: transcription factor HY5-like [K16241]
  106372421: transcription factor HY5 [K16241]
  106383518: transcription factor HY5 [K16241]
  106391328: transcription factor HY5 [K16241]
  106385812: transcription factor HY5-like [K16241]
  106411089: transcription factor HY5-like [K16241]
  106431878: transcription factor HY5-like [K16241]
  125581422: transcription factor HY5-like [K16241]
  125587632: transcription factor HY5-like [K16241]
  125609007: transcription factor HY5-like [K16241]

The pathway described above: Circadian rhythm - plant - Brassica napus (rape)
KEGG pathway bna04712
Class: Organismal Systems > Environmental adaptation

The circadian system is an endogenous rhythm with the period of about 24 hours to provide temporal organization of biological activity. In Arabidopsis the circadian oscillator at the core of this system is composed of the interlocked feedback loop formed by the major transcriptional factors CCA1 (circadian clock associated), LHY (late elongated hypocotyl) and TOC1 (timing of cab), a pseudo response regulator (PRR). The morning-expressed CCA1/LHY Myb transcription factors suppress TOC1 expression by binding to its promoter. Moreover, CCA1/LHY activates the expression of PRR7/9 in the morning and then PRR7/9 repress the transcription of CCA1/LHY during the rest of the day. By contrast, the evening-expressed TOC1 activates the expression of CCA1/LHY.

Related pathways
  Photosynthesis - antenna proteins
